One subsystem of EMBL GEMs Lachnoclostridium phocaeense Marseille P3177, a genome-scale metabolic model of Lachnoclostridium phocaeense Marseille P3177: 29 reactions and 11 genes.
The model file names no subsystems; reactions are grouped by the subsystem or pathway that their identifiers have in BiGG, VMH, KEGG or MetaCyc, so a group may be only a fragment of its pathway.

reaction | equation | compartment | EC | gene rule | PMID
4 aminobutyrate reversible transport in via proton symport | 4-Aminobutanoate [extracellular space] + H+ [extracellular space] ⇌ 4-Aminobutanoate [cytosol] + H+ [cytosol] | several | - | - | -
Acetaldehyde reversible transport | Acetaldehyde [extracellular space] ⇌ Acetaldehyde [cytosol] | several | - | none (spontaneous) | -
L alanine reversible transport via proton symport | L-Alanine [extracellular space] + H+ [extracellular space] ⇌ L-Alanine [cytosol] + H+ [cytosol] | several | - | WP_076776488.1 | -
Alanine-Sodium symporter | L-Alanine [extracellular space] + Sodium [extracellular space] → L-Alanine [cytosol] + Sodium [cytosol] | several | - | WP_076777924.1 | -
D arabinose reversible transport | D Arabinose [extracellular space] ⇌ D Arabinose [cytosol] | several | - | - | -
Benzoate transport (diffusion) | Benzoate [extracellular space] ⇌ Benzoate [cytosol] | several | - | none (spontaneous) | -
Lysine/Cadaverine antiporter | 1,5-Diaminopentane [cytosol] + H+ [extracellular space] + L-Lysine [extracellular space] → H+ [cytosol] + L-Lysine [cytosol] + 1,5-Diaminopentane [extracellular space] | several | - | - | -
Citrate reversible transport via symport | Citrate [extracellular space] + H+ [extracellular space] → Citrate [cytosol] + H+ [cytosol] | several | - | WP_076780633.1 | -
CO2 transporter via diffusion | CO2 [extracellular space] ⇌ CO2 [cytosol] | several | - | none (spontaneous) | -
Deoxycytidine transport in via proton symport | Deoxycytidine [extracellular space] + H+ [extracellular space] → Deoxycytidine [cytosol] + H+ [cytosol] | several | - | - | -
Deoxyribose transport via ABC system | ATP [cytosol] + H2O [cytosol] + Deoxyribose [extracellular space] → ADP [cytosol] + H+ [cytosol] + Phosphate [cytosol] + Deoxyribose [cytosol] | several | - | - | -
Ethanolamine transport via diffusion  extracellular | Ethanolamine [extracellular space] ⇌ Ethanolamine [cytosol] | several | - | - | -
Glycolate transport via proton symport, reversible | Glycolate [extracellular space] + H+ [extracellular space] ⇌ Glycolate [cytosol] + H+ [cytosol] | several | - | - | -
H2O transport via diffusion | H2O [extracellular space] ⇌ H2O [cytosol] | several | - | none (spontaneous) | -
H2St | Hydrogen sulfide [extracellular space] ⇌ Hydrogen sulfide [cytosol] | several | - | none (spontaneous) | -
Potassium reversible transport  via proton symport | H+ [extracellular space] + Potassium [extracellular space] → H+ [cytosol] + Potassium [cytosol] | several | - | WP_076776476.1 or WP_076780409.1 | -
Sodium proton antiporter  HNA is 11 | Sodium [cytosol] + H+ [extracellular space] → H+ [cytosol] + Sodium [extracellular space] | several | - | WP_076776331.1 | -
Ammonia reversible transport | Ammonium [extracellular space] ⇌ Ammonium [cytosol] | several | - | WP_076779409.1 (can also be spontaneous) | -
O2 transport  diffusion | O2 [extracellular space] ⇌ O2 [cytosol] | several | - | none (spontaneous) | -
Phosphate reversible transport via symport | H+ [extracellular space] + Phosphate [extracellular space] ⇌ H+ [cytosol] + Phosphate [cytosol] | several | - | WP_076780411.1 | -
L proline reversible transport via proton symport | H+ [extracellular space] + L-Proline [extracellular space] ⇌ H+ [cytosol] + L-Proline [cytosol] | several | - | WP_076777201.1 | -
Na+/Proline-L symporter | Sodium [extracellular space] + L-Proline [extracellular space] → Sodium [cytosol] + L-Proline [cytosol] | several | - | WP_076777201.1 | -
Putrescine/ornithine antiporter | Ornithine [cytosol] + Putrescine [extracellular space] ⇌ Putrescine [cytosol] + Ornithine [extracellular space] | several | - | WP_076777717.1 | -
Pyridoxine transport via diffusion | Pyridoxine [extracellular space] ⇌ Pyridoxine [cytosol] | several | - | - | -
L-serine via sodium symport | Sodium [extracellular space] + L-Serine [extracellular space] → Sodium [cytosol] + L-Serine [cytosol] | several | - | WP_076778633.1 | -
Spermidine transport out via proton antiport | Spermidine [cytosol] + H+ [extracellular space] → H+ [cytosol] + Spermidine [extracellular space] | several | - | - | -
Succinate transport via proton symport | H+ [extracellular space] + Succinate [extracellular space] ⇌ H+ [cytosol] + Succinate [cytosol] | several | - | - | -
L-threonine  via sodium symport | Sodium [extracellular space] + L-Threonine [extracellular space] → Sodium [cytosol] + L-Threonine [cytosol] | several | - | WP_076778633.1 | -
Xanthosine transport in via proton symport | H+ [extracellular space] + Xanthosine [extracellular space] ⇌ H+ [cytosol] + Xanthosine [cytosol] | several | - | - | -

Subsystem: Transport, extracellular